Fructose and mannose metabolism in unclassified Oscillibacter (metagenomic species pangenome msp_0640)
Subsystem of Gut microbiome atlas model msp_0640, a genome-scale metabolic model of unclassified Oscillibacter (metagenomic species pangenome msp_0640). It holds 4 reactions.
The model file names no subsystems; reactions are grouped by the subsystem or pathway that their identifiers have in BiGG, VMH, KEGG or MetaCyc, so a group may be only a fragment of its pathway.

1. D-Glucitol:NAD+ 2-oxidoreductase, EC 1.1.1.14, 1.1.1.15
   NAD + Sorbitol ⇌ NADH + H+ + D-Fructose  (cytosol)

2. L-Fuculose-1-phosphate lactaldehyde-lyase, EC 4.1.2.17
   L-Fuculose1-phosphate ⇌ Glycerone-phosphate + L-Lactaldehyde  (cytosol)

3. D-Fructose 1-phosphate D-glyceraldehyde-3-phosphate-lyase, EC 4.1.2.13
   D-fructose-1-phosphate → Glycerone-phosphate + D-Glyceraldehyde  (cytosol)

4. ATP:D-glyceraldehyde 3-phosphotransferase, EC 2.7.1.28
   ATP + D-Glyceraldehyde → ADP + Glyceraldehyde3-phosphate  (cytosol)